Urea degradation in Aquariibacter albus

Class: Nitrogen metabolism. Proteins placed by automatic annotation (unreviewed entries).

Sub-pathway: CO(2) and NH(3) from urea (urease route)
Step 1 of 1: urease (EC 3.5.1.5). Genes: ureB (H4F90_00770, A0A839HG46), ureC (H4F90_00760, A0A839HNE2), ureA (H4F90_00775, A0A839HRS0)
  urea + 2 H2O + H(+) = hydrogencarbonate + 2 NH4(+) [RHEA:20557]
